EMBL GEMs Alkaliphilus peptidifermentans DSM 18978: Murein Recycling
Organism: Alkaliphilus peptidifermentans DSM 18978
23 reactions and 11 genes.
The model file names no subsystems; reactions are grouped by the subsystem or pathway that their identifiers have in BiGG, VMH, KEGG or MetaCyc, so a group may be only a fragment of its pathway.

- H2O + Three disacharide linked murein units (tetrapeptide crosslinked tetrapeptide (A2pm->D-ala) & tetrapeptide corsslinked tetrapeptide (A2pm->D-ala)) (middle of chain) → Three disacharide linked murein units (tetrapeptide crosslinked tetrapeptide (A2pm->D-ala), one uncrosslinked tetrapaptide) (middle of chain) in the periplasm. Murein D,D-endopeptidase (murein4px4px4p) (periplasm), no gene assigned.
- Three disacharide linked murein units (tetrapeptide crosslinked tetrapeptide (A2pm->D-ala), one uncrosslinked tetrapaptide) (middle of chain) → N-Acetyl-D-glucosamine(anhydrous)N-Acetylmuramyl-tetrapeptide + Two disacharide linked murein units, tetrapeptide corsslinked tetrapeptide (A2pm->D-ala) (middle of chain) in the periplasm. Murein lytic transglycosylase (murein4px4p4p) (periplasm), encoded by WP_091540252.1 or WP_091540745.1 or WP_091541614.1.
- N-Acetyl-D-glucosamine(anhydrous)N-Acetylmuramyl-tetrapeptide [periplasm] + H+ [periplasm] → N-Acetyl-D-glucosamine(anhydrous)N-Acetylmuramyl-tetrapeptide [cytosol] + H+ [cytosol]. GlcNAc-anhMurNAc tetrapeptide transport in via proton symport (periplasm), no gene assigned.
- N-Acetyl-D-glucosamine(anhydrous)N-Acetylmuramyl-tetrapeptide + H2O → L-alanine-D-glutamate-meso-2,6-diaminoheptanedioate-D-alanine + N-Acetyl-D-glucosamine(anhydrous)N-Acetylmuramic acid in the cytosol. N-Acetyl-D-glucosamine(anhydrous)N-Acetylmuramyl-tetrapeptide amidase, encoded by WP_091543893.1.
- L-alanine-D-glutamate-meso-2,6-diaminoheptanedioate-D-alanine + H2O → L-alanine-D-glutamate-meso-2,6-diaminoheptanedioate + D-Alanine in the cytosol. Tetrapeptide L,D-carboxypeptidase, encoded by WP_091543980.1.
- L-alanine-D-glutamate-meso-2,6-diaminoheptanedioate + ATP + UDP-N-acetylmuramate → ADP + H+ + Phosphate + UDP-N-acetylmuramoyl-L-alanyl-D-gamma-glutamyl-meso-2,6-diaminopimelate in the cytosol. UDP-N-acetylmuramate:L-alanyl-gamma-D-glutamyl-meso-diaminopimelate ligase, no gene assigned.
- N-Acetyl-D-glucosamine(anhydrous)N-Acetylmuramic acid + H2O → N-Acetyl-D-glucosamine + 1,6-anhydrous-N-Acetylmuramate in the cytosol. N-Acetyl-D-glucosamine(anhydrous)N-Acetylmuramyl beta -1,4-N-acetylglucosaminidase, encoded by WP_091545274.1.
- N-Acetyl-D-glucosamine + ATP → N-Acetyl-D-glucosamine 6-phosphate + ADP + H+ in the cytosol. N-acetylglucosamine kinase (EC 2.7.1.59), no gene assigned.
- 1,6-anhydrous-N-Acetylmuramate + ATP + H2O → N-acetylmuramate 6-phosphate + ADP + H+ in the cytosol. 1,6-anhydrous-N-Acetylmuramate kinase, encoded by WP_091546390.1.
- N-Acetyl-D-glucosamine(anhydrous)N-Acetylmuramyl-tetrapeptide + H2O → D-Alanine + N-Acetyl-D-glucosamine(anhydrous)N-Acetylmuramyl-tripeptide in the cytosol. N-Acetyl-D-glucosamine(anhydrous)N-Acetylmuramyl-tetrapeptide L,D-carboxypeptidase, encoded by WP_091543980.1.
- N-Acetyl-D-glucosamine(anhydrous)N-Acetylmuramyl-tripeptide + H2O → L-alanine-D-glutamate-meso-2,6-diaminoheptanedioate + N-Acetyl-D-glucosamine(anhydrous)N-Acetylmuramic acid in the cytosol. N-Acetyl-D-glucosamine(anhydrous)N-Acetylmuramyl-tripeptide amidase, encoded by WP_091543893.1.
- N-Acetyl-D-glucosamine(anhydrous)N-Acetylmuramyl-tripeptide + H2O → N-Acetyl-D-glucosamine + 1,6-anhydrous-N-Acetylmuramyl-tripeptide in the cytosol. N-Acetyl-D-glucosamine(anhydrous)N-Acetylmuramyl-tripeptide beta -1,4-N-acetylglucosaminidase, encoded by WP_091545274.1.
- 1,6-anhydrous-N-Acetylmuramyl-tripeptide + H2O → L-alanine-D-glutamate-meso-2,6-diaminoheptanedioate + 1,6-anhydrous-N-Acetylmuramate in the cytosol. Anhydrous-N-Acetylmuramyl-tripeptide amidase, encoded by WP_091543893.1.
- N-Acetyl-D-glucosamine(anhydrous)N-Acetylmuramyl-tetrapeptide + H2O → N-Acetyl-D-glucosamine + 1,6-anhydrous-N-Acetylmuramyl-tetrapeptide in the cytosol. N-Acetyl-D-glucosamine(anhydrous)N-Acetylmuramyl-tetrapeptide beta -1,4-N-acetylglucosaminidase, encoded by WP_091545274.1.
- 1,6-anhydrous-N-Acetylmuramyl-tetrapeptide + H2O → L-alanine-D-glutamate-meso-2,6-diaminoheptanedioate-D-alanine + 1,6-anhydrous-N-Acetylmuramate in the cytosol. Anhydrous-N-Acetylmuramyl-tetrapeptide amidase, encoded by WP_091543893.1.
- 1,6-anhydrous-N-Acetylmuramyl-tetrapeptide + H2O → D-Alanine + 1,6-anhydrous-N-Acetylmuramyl-tripeptide in the cytosol. Anhydrous-N-Acetylmuramyl-tetrapeptide L,D-carboxypeptidase, encoded by WP_091543980.1.
- H2O + Two disacharide linked murein units, tetrapeptide corsslinked tetrapeptide (A2pm->D-ala) (middle of chain) → Two linked disacharide tetrapeptide murein units (uncrosslinked, middle of chain) in the periplasm. Murein D,D-endopeptidase (murein4px4p) (periplasm), no gene assigned.
- Two linked disacharide tetrapeptide murein units (uncrosslinked, middle of chain) → 2 N-Acetyl-D-glucosamine(anhydrous)N-Acetylmuramyl-tetrapeptide in the periplasm. Murein lytic transglycosylase (murein4p4p) (periplasm), encoded by WP_091540252.1 or WP_091540745.1 or WP_091541614.1.
- H2O + Two disacharide linked murein units, tripeptide crosslinked tripeptide (A2pm->A2pm) (middle of chain) → Two linked disacharide tripeptide murein units (uncrosslinked, middle of chain) in the periplasm. Murein L,D-endopeptidase (murein3px3p) (periplasm), encoded by WP_091540082.1 or WP_091540358.1 or WP_091542077.1 or WP_091542989.1.
- Two linked disacharide tripeptide murein units (uncrosslinked, middle of chain) → 2 N-Acetyl-D-glucosamine(anhydrous)N-Acetylmuramyl-tripeptide in the periplasm. Murein lytic transglycosylase (murein3p3p) (periplasm), encoded by WP_091540252.1 or WP_091540745.1 or WP_091541614.1.
- N-Acetyl-D-glucosamine(anhydrous)N-Acetylmuramyl-tripeptide [periplasm] + H+ [periplasm] → N-Acetyl-D-glucosamine(anhydrous)N-Acetylmuramyl-tripeptide [cytosol] + H+ [cytosol]. GlcNAc-anhMurNAc tripeptide transport in via proton symport (periplasm), no gene assigned.
- H2O + Two disacharide linked murein units, pentapeptide corsslinked tripeptide (A2pm->A2pm) (middle of chain) → Two linked disacharide pentapeptide and tripeptide murein units (uncrosslinked, middle of chain) in the periplasm. Murein L,D-endopeptidase (murein5px3p) (periplasm), encoded by WP_091540082.1 or WP_091540358.1 or WP_091542077.1 or WP_091542989.1.
- Two linked disacharide tetrapeptide and tripeptide murein units (uncrosslinked, middle of chain) → N-Acetyl-D-glucosamine(anhydrous)N-Acetylmuramyl-tripeptide + N-Acetyl-D-glucosamine(anhydrous)N-Acetylmuramyl-tetrapeptide in the periplasm. Murein lytic transglycosylase (murein4p3p) (periplasm), encoded by WP_091540252.1 or WP_091540745.1 or WP_091541614.1.